Pathway: Nicotinate and nicotinamide metabolism - Mycobacterium intracellulare MOTT-02
KEGG pathway mit00760
Organism: Mycobacterium intracellulare MOTT-02 (Prokaryotes > Bacteria > Actinomycetota > Mycobacterium)
Derived from the reference map by orthology, which does not show that the pathway is active here.
Class: Metabolism > Metabolism of cofactors and vitamins

[NAD biosynthesis, aspartate => quinolinate => NAD (module M00115, complete in this genome)]
1. L-Aspartate => Iminoaspartate. L-Aspartate + Oxygen <=> Iminoaspartate + Hydrogen peroxide (R00481, EC 1.4.3.16). Catalysed by L-aspartate oxidase: OCO_30320.
2. Iminoaspartate => Quinolinate. Quinolinate + 2 H2O + Orthophosphate <=> Iminoaspartate + Glycerone phosphate (R04292, EC 2.5.1.72). Catalysed by quinolinate synthase: OCO_30330.
3. Quinolinate => Nicotinate D-ribonucleotide. Nicotinate D-ribonucleotide + Diphosphate + CO2 <=> Quinolinate + 5-Phospho-alpha-D-ribose 1-diphosphate (R03348, EC 2.4.2.19). Catalysed by nicotinate-nucleotide pyrophosphorylase (carboxylating): OCO_30310.
4. Nicotinate D-ribonucleotide <=> Deamino-NAD+. ATP + Nicotinate D-ribonucleotide <=> Diphosphate + Deamino-NAD+ (R03005, EC 2.7.7.18). Catalysed by nicotinate-nucleotide adenylyltransferase: OCO_18070.
5. Deamino-NAD+ => NAD+. ATP + Deamino-NAD+ + L-Glutamine + H2O <=> AMP + Diphosphate + NAD+ + L-Glutamate (R00257, EC 6.3.5.1). Catalysed by NAD+ synthase (glutamine-hydrolysing): OCO_18000.

[Further reactions]
* Succinate semialdehyde => Succinate. Succinate semialdehyde + NAD+ + H2O <=> Succinate + NADH + H+ (R00713, EC 1.2.1.16). Catalysed by succinate-semialdehyde dehydrogenase / glutarate-semialdehyde dehydrogenase: OCO_29010, OCO_48490.
* Succinate semialdehyde => Succinate. Succinate semialdehyde + NADP+ + H2O <=> Succinate + NADPH + H+ (R00714, EC 1.2.1.16, 1.2.1.79). Catalysed by succinate-semialdehyde dehydrogenase / glutarate-semialdehyde dehydrogenase: OCO_29010, OCO_48490.
* Nicotinate D-ribonucleotide <=> Nicotinate. Nicotinate D-ribonucleotide + Diphosphate + ADP + Orthophosphate <=> Nicotinate + 5-Phospho-alpha-D-ribose 1-diphosphate + ATP + H2O + H+ (R01724, EC 6.3.4.21). Catalysed by nicotinate phosphoribosyltransferase: OCO_16140.
* Nicotinate D-ribonucleoside <=> Nicotinate. Nicotinate D-ribonucleoside + Orthophosphate <=> Nicotinate + alpha-D-Ribose 1-phosphate + H+ (R02295, EC 2.4.2.1). Catalysed by purine-nucleoside phosphorylase: OCO_41510.
* Deamino-NAD+ => Nicotinate D-ribonucleotide. Deamino-NAD+ + H2O <=> AMP + Nicotinate D-ribonucleotide (R03004, EC 3.6.1.22, 3.6.1.9). Catalysed by NAD+ diphosphatase: OCO_40050; nucleoside triphosphate diphosphatase: OCO_10490.
* Nicotinamide => Nicotinate. Nicotinamide + H2O <=> Nicotinate + Ammonia (R01268, EC 3.5.1.19). Catalysed by nicotinamidase/pyrazinamidase: OCO_24740.
* NAD+ => Nicotinamide D-ribonucleotide. NAD+ + H2O <=> AMP + Nicotinamide D-ribonucleotide (R00103, EC 3.6.1.22, 3.6.1.9). Catalysed by NAD+ diphosphatase: OCO_40050; nucleoside triphosphate diphosphatase: OCO_10490.
* Nicotinamide D-ribonucleotide <=> NAD+. ATP + Nicotinamide D-ribonucleotide <=> Diphosphate + NAD+ (R00137, EC 2.7.7.18). Catalysed by nicotinate-nucleotide adenylyltransferase: OCO_18070.
* NAD+ => NADP+. ATP + NAD+ <=> ADP + NADP+ (R00104, EC 2.7.1.23). Catalysed by NAD+ kinase: OCO_29180.
* NAD+ <=> NADP+. NADPH + NAD+ <=> NADP+ + NADH (R00112, EC 1.6.1.1). Catalysed by NAD(P) transhydrogenase: OCO_34340.
* NAD+ => Nicotinamide. NAD+ + Histone N6-acetyl-L-lysine + H2O <=> Nicotinamide + Histone-L-lysine + O-Acetyl-ADP-ribose + H+ (R10633, EC 2.3.1.286). Catalysed by NAD-dependent protein deacetylase/lipoamidase: OCO_11990.
* NAD+ => Nicotinamide. NAD+ + Protein N6-acetyl-L-lysine + H2O <=> Nicotinamide + Protein lysine + O-Acetyl-ADP-ribose + H+ (R10634, EC 2.3.1.286). Catalysed by NAD-dependent protein deacetylase/lipoamidase: OCO_11990.
* NAD+ <=> NADP+. NADPH + NAD+ + H+ <=> NADP+ + NADH + H+ (R13176, EC 7.1.1.1). Catalysed by proton-translocating NAD(P)+ transhydrogenase subunit alpha: OCO_49680, OCO_49690; proton-translocating NAD(P)+ transhydrogenase subunit beta: OCO_49670.
* Nicotinamide-beta-riboside <=> Nicotinamide. Nicotinamide-beta-riboside + Orthophosphate <=> Nicotinamide + alpha-D-Ribose 1-phosphate (R02294, EC 2.4.2.1). Catalysed by purine-nucleoside phosphorylase: OCO_41510.

[Modules complete in this genome]
* NAD biosynthesis, aspartate => quinolinate => NAD (M00115)
